EMBL GEMs Paenibacillus mucilaginosus 3016: Reactions with no subsystem
Organism: Paenibacillus mucilaginosus 3016
18 reactions and 16 genes.

1. Arsenate reductase (thioredoxin), EC 1.20.4.4
   Arsenate + Reduced thioredoxin -> Arsenite + H2O + Oxidized thioredoxin  (cytosol)
   Genes: WP_013917105.1

2. Oxygen Independent coproporphyrinogen-III oxidase
   2 S-Adenosyl-L-methionine + Coproporphyrinogen III + 2 Nicotinamide adenine dinucleotide phosphate - reduced + 2 Ferredoxin (oxidized form 4:2) -> 2 CO2 + 2 5'-Deoxyadenosine + 2 H+ + 2 L-Methionine + 2 Nicotinamide adenine dinucleotide phosphate + Protoporphyrinogen IX + 2 Ferredoxin (reduced form 4:2)  (cytosol)
   Genes: WP_014370480.1

3. Biomass reaction
   0.000215957 10-Formyltetrahydrofolate + 0.497466 L-Alanine + 0.000215957 S-Adenosyl-L-methionine + 0.286451 L-Arginine + 0.233442 L-Asparagine + 0.233442 L-Aspartate + 52.4155 ATP + 0.00504062 Calcium + 0.00504062 Chloride + 0.000557809 Coenzyme A + 9.68419e-05 Co2+ + 0.129292 CTP + 0.000686609 Cu2+ + 0.0886878 L-Cysteine + 0.0253397 DATP + 0.0261638 DCTP + 0.0261638 DGTP + 0.0253397 DTTP + 0.000215957 Flavin adenine dinucleotide oxidized + 0.00650293 Fe2+ + 0.00756142 Fe3+ + 0.254849 L-Glutamine + 0.254849 L-Glutamate + 0.59329 Glycine + 0.208303 GTP + 47.0666 H2O + 0.0917461 L-Histidine + 0.281354 L-Isoleucine + 0.189029 Potassium + 0.436303 L-Leucine + 0.332324 L-Lysine + 0.148832 L-Methionine + 0.00840103 Magnesium + 0.000215957 5,10-Methylenetetrahydrofolate + 0.000669178 Mn2+ + 9.68419e-05 Menaquinol 8 + 0.00177318 Nicotinamide adenine dinucleotide + 0.000432883 Nicotinamide adenine dinucleotide phosphate + 0.179414 L-Phenylalanine + 0.214074 L-Proline + 0.000215957 Pyridoxal 5'-phosphate + 0.000215957 Riboflavin + 0.208977 L-Serine + 0.004201 Sulfate + 0.000215957 5,6,7,8-Tetrahydrofolate + 0.000215957 Thiamine diphosphate + 0.245675 L-Threonine + 0.0550478 L-Tryptophan + 0.133541 L-Tyrosine + 0.0968419 Undecaprenyl-diphospho-N-acetylmuramoyl-(N-acetylglucosamine)-L-ala-D-glu-meso-2,6-diaminopimeloyl-D-ala-D-ala + 0.139553 UTP + 0.409798 L-Valine + 0.000330231 Zinc -> 52.2462 ADP + 52.2462 H+ + 52.242 Phosphate + 0.749462 Diphosphate  (cytosol)

4. Cysteine transaminase irreversible, EC 2.6.1.3
   L-Glutamate + Mercaptopyruvate -> 2-Oxoglutarate + L-Cysteine  (cytosol)
   Genes: WP_014370868.1

5. Cysteine lyase (nadph)
   L-Cysteine + H+ + Nicotinamide adenine dinucleotide phosphate - reduced -> L-Alanine + Hydrogen sulfide + Nicotinamide adenine dinucleotide phosphate  (cytosol)
   Genes: WP_014372790.1

6. O succinylhomoserine lyase  L cysteine
   L-Cysteine + O-Succinyl-L-homoserine -> H+ + Succinate + L Cystathionine  (cytosol)
   Genes: WP_014372152.1

7. Cystathionine g lyase
   H2O + L Cystathionine -> 2-Oxobutanoate + L-Cysteine + Ammonium  (cytosol)
   Genes: WP_014372152.1

8. Cystathionine b synthase
   L-Homocysteine + L-Serine -> H2O + L Cystathionine  (cytosol)
   Genes: WP_014651734.1

9. 3 hydroxyacyl CoA dehydratase  3 hydroxydodecanoyl CoA
   (S)-3-Hydroxydodecanoyl-CoA <-> H2O + Trans Dodec 2 enoyl CoA  (cytosol)

10. NAD(P)H-flavin oxidoreductase, EC 1.5.1.39
   Reduced FMN + Nicotinamide adenine dinucleotide phosphate -> FMN + H+ + Nicotinamide adenine dinucleotide phosphate - reduced  (cytosol)
   Genes: WP_013915323.1

11. Glutathione peroxidase
   Oxidized glutathione + 2 H2O <-> 2 Reduced glutathione + Hydrogen peroxide  (extracellular space)
   Genes: WP_013920839.1

12. 3 hydroxyacyl CoA dehydrogenase  acetoacetyl CoA
   Acetoacetyl-CoA + H+ + Nicotinamide adenine dinucleotide - reduced <-> Nicotinamide adenine dinucleotide + S 3 Hydroxybutyryl CoA  (cytosol)
   Genes: WP_013917704.1 or WP_014371730.1

13. 3 hydroxyacyl CoA dehydratase  3 hydroxybutanoyl CoA
   S 3 Hydroxybutyryl CoA <-> Crotonoyl-CoA + H2O  (cytosol)

14. Acetohydroxy acid isomeroreductase, EC 1.1.1.86
   (S)-2-Acetolactate + H+ + Nicotinamide adenine dinucleotide phosphate - reduced -> (R)-2,3-Dihydroxy-3-methylbutanoate + Nicotinamide adenine dinucleotide phosphate  (cytosol)
   Genes: WP_014368423.1

15. Methylmalonate semialdehyde dehydrogenase
   Coenzyme A + Nicotinamide adenine dinucleotide + 2R 2 Methyl 3 oxopropanoate -> CO2 + Nicotinamide adenine dinucleotide - reduced + Propanoyl-CoA  (cytosol)
   Genes: WP_041617967.1

16. Nicotinate phosphoribosyltransferase
   Nicotinate D-ribonucleotide + Diphosphate <-> H+ + Nicotinate + 5-Phospho-alpha-D-ribose 1-diphosphate  (cytosol)
   Genes: WP_014371362.1

17. Phosphoglycerate kinase
   3-Phospho-D-glyceroyl phosphate + ADP <-> 3-Phospho-D-glycerate + ATP  (cytosol)
   Genes: WP_014649068.1

18. Phosphoglycerate mutase, EC 5.4.2.12
   3-Phospho-D-glycerate <-> D-Glycerate 2-phosphate  (cytosol)
   Genes: WP_013916524.1 or WP_014368153.1

Genes: WP_013917105.1, WP_014370480.1, WP_014372790.1, WP_014370868.1, WP_014372152.1, WP_014651734.1, WP_013915323.1, WP_013920839.1, WP_013917704.1, WP_014371730.1, WP_014368423.1, WP_041617967.1, WP_014371362.1, WP_014649068.1, WP_013916524.1, WP_014368153.1